MapMan bin: Protein homeostasis > ubiquitin-proteasome system > 26S proteasome > regulation > regulatory protein (PTRE1)
Species: Cucumis sativus
Database: MapMan bin assignment (MapMan store resource 536)
Identifier: 19.2.5.3.1
Parent bin: Protein homeostasis > ubiquitin-proteasome system > 26S proteasome > regulation

Genes assigned to this bin (1):
- csav3_4g025590
